Protein biosynthesis > mRNA quality control > NMD Nonsense-Mediated Decay > co-effector protein (UPF3)
Micromonas commoda, MapMan bin assignment (PLAZA 5.0)

Identifier: 17.3.2.5
Parent bin: Protein biosynthesis > mRNA quality control > NMD Nonsense-Mediated Decay

Genes assigned to this bin (1):
- MCO16G032
